L-tyrosine biosynthesis in Gracilibacillus halophilus YIM-C55.5

Class: Amino-acid biosynthesis. Proteins placed by automatic annotation (unreviewed entries).

Sub-pathway: (4-hydroxyphenyl)pyruvate from prephenate (NAD(+) route)
Step 1 of 1: prephenate dehydrogenase (EC 1.3.1.12). Genes: J416_04948 (N4WDK0)
  prephenate + NAD(+) = 3-(4-hydroxyphenyl)pyruvate + CO2 + NADH [RHEA:13869]
